Fructose and mannose metabolism - Novosphingobium capsulatum
KEGG pathway ncp00051
Organism: Novosphingobium capsulatum (Prokaryotes > Bacteria > Alphaproteobacteria > Novosphingobium)
Genes are placed on KEGG's reference pathway by orthology. The organism may not use every step.
Only part of this genome's gene assignments is listed here.
Class: Metabolism > Carbohydrate metabolism

## Reactions
- D-Glyceraldehyde 3-phosphate <=> Glycerone phosphate (R01015, EC 5.3.1.1). Catalysed by triosephosphate isomerase (TIM): tpiA (U0041_13445).
- D-Fructose 1-phosphate => D-Fructose 1,6-bisphosphate. ATP + D-Fructose 1-phosphate <=> ADP + D-Fructose 1,6-bisphosphate (R13203, EC 2.7.1.56). Catalysed by 1-phosphofructokinase: pfkB (U0041_19340).
- L-Rhamnose <=> L-Rhamnulose (R02437, EC 5.3.1.14). Catalysed by L-rhamnose isomerase / sugar isomerase: rhaI (U0041_12885).
- D-Allose 6-phosphate <=> D-Allulose 6-phosphate (R09030, EC 5.3.1.6). Catalysed by ribose 5-phosphate isomerase B: rpiB (U0041_14075).
- L-Fucono-1,5-lactone => L-Fuconate. L-Fucono-1,5-lactone + H2O <=> L-Fuconate (R10689, EC 3.1.1.120). Catalysed by L-fucono-1,5-lactonase: U0041_06955.
